Fructose and mannose metabolism in Marinococcus halotolerans DSM 16375
Subsystem of EMBL GEMs Marinococcus halotolerans DSM 16375, a genome-scale metabolic model of Marinococcus halotolerans DSM 16375. It holds 3 reactions and 4 genes.
The model file names no subsystems; reactions are grouped by the subsystem or pathway that their identifiers have in BiGG, VMH, KEGG or MetaCyc, so a group may be only a fragment of its pathway.

reaction | equation | compartment | EC | gene rule | PMID
D Fructose 1 phosphate D glyceraldehyde 3 phosphate lyase | D-Fructose 1-phosphate <=> Dihydroxyacetone phosphate + D-Glyceraldehyde | cytosol | 4.1.2.13 | WP_022793268.1 or WP_022794595.1 | -
L-rhamnose transport via proton symport | H+ [extracellular space] + L-Rhamnose [extracellular space] => H+ [cytosol] + L-Rhamnose [cytosol] | several | - | - | -
D sorbitol dehydrogenase  D fructose producing | NAD+ + D-Sorbitol => D-Fructose + H+ + NADH | cytosol | 1.1.1.15 | WP_022794064.1 or WP_022794066.1 | -

Genes: WP_022793268.1, WP_022794595.1, WP_022794064.1, WP_022794066.1